Exopolysaccharide biosynthesis - Alcaligenes ammonioxydans
KEGG pathway aamm00543
Organism: Alcaligenes ammonioxydans (Prokaryotes > Bacteria > Betaproteobacteria > Alcaligenes)
Projected from a reference pathway through KEGG orthologs, so not all of it need apply to this organism.
Class: Metabolism > Glycan biosynthesis and metabolism

Genes
* pgaC (FE795_08040): poly-beta-1,6 N-acetyl-D-glucosamine synthase [K11936; EC 2.4.1.-]
* pgaD (FE795_08035): poly-beta-1,6-N-acetyl-D-glucosamine biosynthesis protein PgaD [K11937]
* FE795_12015: serine acetyltransferase [K00640; EC 2.3.1.30]
